Organism: Carica papaya
Source: MapMan bin assignment (PLAZA 5.0)

Metal cation transporter (1):
Cpa.g.sc2.168

Metal cation transporter (1):
Cpa.g.sc3.193

Iron cation transporter (4):
Cpa.g.sc2.49, Cpa.g.sc6.375, Cpa.g.sc2.47, Cpa.g.sc21.186

MapMan bin: Solute transport > carrier-mediated transport > VIT family
Identifier: 24.2.12
Parent bin: Solute transport > carrier-mediated transport
Child terms with annotated genes: Solute transport > carrier-mediated transport > VIT family > metal cation transporter (VIT) (1); Solute transport > carrier-mediated transport > VIT family > metal cation transporter (MEB) (1); Solute transport > carrier-mediated transport > VIT family > iron cation transporter (VTL) (4)
